One subsystem of Gut microbiome atlas model msp_1135, a genome-scale metabolic model of unclassified Clostridiales 2 (metagenomic species pangenome msp_1135): 40 reactions.
The model file names no subsystems; reactions are grouped by the subsystem or pathway that their identifiers have in BiGG, VMH, KEGG or MetaCyc, so a group may be only a fragment of its pathway.

1. ATP phosphohydrolase (protein-secreting), EC 3.6.1.3, 3.6.1.5, 3.6.1.8, 3.6.1.15, 3.6.3.1, 3.6.3.2, 3.6.3.3, 3.6.3.4, 3.6.3.5, 3.6.3.6, 3.6.3.7, 3.6.3.8, 3.6.3.9, 3.6.3.10, 3.6.3.11, 3.6.3.12, 3.6.3.14, 3.6.3.15, 3.6.3.16, 3.6.3.17, 3.6.3.18, 3.6.3.19, 3.6.3.20, 3.6.3.21, 3.6.3.22, 3.6.3.23, 3.6.3.24, 3.6.3.25, 3.6.3.26, 3.6.3.27, 3.6.3.28, 3.6.3.29, 3.6.3.30, 3.6.3.31, 3.6.3.32, 3.6.3.33, 3.6.3.34, 3.6.3.35, 3.6.3.36, 3.6.3.37, 3.6.3.38, 3.6.3.39, 3.6.3.40, 3.6.3.41, 3.6.3.42, 3.6.3.43, 3.6.3.44, 3.6.3.46, 3.6.3.47, 3.6.3.48, 3.6.3.49, 3.6.3.50, 3.6.3.51, 3.6.3.52, 3.6.3.53, 3.6.4.1, 3.6.4.2, 3.6.4.3, 3.6.4.4, 3.6.4.5, 3.6.4.6, 3.6.4.7, 3.6.4.8, 3.6.4.9, 3.6.4.10, 3.6.4.11, 3.6.1.-
   H2O + ATP → ADP + Phosphate + H+  (cytosol)

2. ATP pyrophosphate-lyase (cyclizing), EC 4.6.1.1
   ATP → PPi + cAMP  (cytosol)

3. ATP:AMP phosphotransferase, EC 2.7.4.3
   ATP + AMP ⇌ 2 ADP  (cytosol)

4. Adenosine 5'-monophosphate phosphohydrolase, EC 3.1.3.5, 3.1.3.5
   H2O + AMP → Phosphate + H+ + Adenosine  (cytosol)

5. Adenosine ribohydrolase, EC 3.2.2.1, 3.2.2.7, 3.2.2.8
   H2O + Adenosine ⇌ D-Ribose + Adenine  (cytosol)

6. Guanosine ribohydrolase, EC 3.2.2.1, 3.2.2.8
   H2O + Guanosine ⇌ D-Ribose + Guanine  (cytosol)

7. Inosine ribohydrolase, EC 3.2.2.1, 3.2.2.2, 3.2.2.8
   H2O + Inosine ⇌ D-Ribose + HYXN  (cytosol)

8. Xanthosine ribohydrolase, EC 3.2.2.1, 3.2.2.8
   H2O + Xanthosine ⇌ D-Ribose + XAN  (cytosol)

9. Xanthosine:orthophosphate ribosyltransferase, EC 2.4.2.1
   Phosphate + H+ + Xanthosine ⇌ XAN + Ribose 1-phosphate  (cytosol)

10. Adenosine:orthophosphate ribosyltransferase, EC 2.4.2.1
   Phosphate + H+ + Adenosine ⇌ Adenine + Ribose 1-phosphate  (cytosol)

11. AMP:pyrophosphate phosphoribosyltransferase, EC 2.4.2.7, 2.4.2.8
   PRPP + Adenine → PPi + AMP  (cytosol)

12. Deoxyadenosine:orthophosphate ribosyltransferase, EC 2.4.2.1, 2.4.2.4
   Phosphate + H+ + Deoxyadenosine ⇌ Adenine + deoxyribose-1-phosphate  (cytosol)

13. Deoxyguanosine:orthophosphate ribosyltransferase, EC 2.4.2.1, 2.4.2.4
   Phosphate + H+ + Deoxyguanosine ⇌ Guanine + deoxyribose-1-phosphate  (cytosol)

14. guanosine:orthophosphate ribosyltransferase, EC 2.4.2.1, 2.4.2.15
   Phosphate + H+ + Guanosine ⇌ Guanine + Ribose 1-phosphate  (cytosol)

15. inosine:orthophosphate ribosyltransferase, EC 2.4.2.1, 2.4.2.15
   Phosphate + H+ + Inosine ⇌ HYXN + Ribose 1-phosphate  (cytosol)

16. IMP:pyrophosphate phosphoribosyltransferase, EC 2.4.2.8
   PRPP + HYXN → PPi + IMP  (cytosol)

17. Inosine 5'-monophosphate phosphohydrolase, EC 3.1.3.5, 3.1.3.5
   H2O + IMP → Phosphate + H+ + Inosine  (cytosol)

18. IMP:NAD+ oxidoreductase, EC 1.1.1.205
   H2O + NAD + IMP ⇌ NADH + H+ + XMP  (cytosol)

19. Xanthosine-5'-phosphate:L-glutamine amido-ligase (AMP-forming), EC 6.3.5.2
   H2O + ATP + L-Glutamine + XMP → PPi + AMP + L-Glutamate + H+ + GMP  (cytosol)

20. ATP:(d)GMP phosphotransferase, EC 2.7.4.8
   ATP + GMP ⇌ ADP + GDP  (cytosol)

21. Guanosine 5'-monophosphate phosphohydrolase, EC 3.1.3.5, 3.1.3.5
   H2O + GMP → Phosphate + H+ + Guanosine  (cytosol)

22. Xanthosine 5'-phosphate phosphohydrolase, EC 3.1.3.5, 3.1.3.5
   H2O + XMP → Phosphate + H+ + Xanthosine  (cytosol)

23. Deoxyinosine:orthophosphate ribosyltransferase, EC 2.4.2.1, 2.4.2.4
   Phosphate + H+ + Deoxyinosine ⇌ HYXN + deoxyribose-1-phosphate  (cytosol)

24. ATP:GTP 3'-pyrophosphotransferase, EC 2.7.6.5
   ATP + GTP → AMP + Guanosine 5'-triphosphate,3'-diphosphate  (cytosol)

25. Guanosine 3'-diphosphate 5'-triphosphate 5'-phosphohydrolase, EC 3.6.1.11, 3.6.1.40
   H2O + Guanosine 5'-triphosphate,3'-diphosphate → Phosphate + H+ + Guanosine 3',5'-bis(diphosphate)  (cytosol)

26. GTP:pyruvate O2-phosphotransferase, EC 2.7.1.40
   GDP + Phosphoenolpyruvate → Pyruvate + GTP  (cytosol)

27. GTP pyrophosphate-lyase (cyclizing), EC 4.6.1.1, 4.6.1.2
   GTP → PPi + cGMP  (cytosol)

28. ADPribose ribophosphohydrolase, EC 3.6.1.13
   H2O + ADPribose → AMP + ribose-5-phosphate  (cytosol)

29. 5-Phosphoribosylamine:pyrophosphate phosphoribosyltransferase, EC 2.4.2.14
   H2O + L-Glutamine + PRPP → PPi + L-Glutamate + 5-Phosphoribosylamine  (cytosol)

30. 5-Phospho-D-ribosylamine:glycine ligase (ADP-forming), EC 6.3.4.13
   ATP + Glycine + 5-Phosphoribosylamine → ADP + Phosphate + H+ + GAR  (cytosol)

31. dATP:pyruvate O2-phosphotransferase, EC 2.7.1.40
   Phosphoenolpyruvate + dGDP → Pyruvate + dGTP  (cytosol)

32. 2'-Deoxyguanosine 5'-monophosphate phosphohydrolase, EC 3.1.3.5, 3.1.3.5
   H2O + dGMP → Phosphate + H+ + Deoxyguanosine  (cytosol)

33. dGTP triphosphohydrolase, EC 3.1.5.1
   H+ + Deoxyguanosine + Triphosphate → H2O + dGTP  (cytosol)

34. 2',3'-Cyclic AMP 3'-nucleotidohydrolase, EC 3.1.4.16
   H2O + 2',3'-Cyclic AMP → 3'-AMP  (cytosol)

35. 3'-Adenosine monophosphate phosphohydrolase, EC 3.1.3.6
   H2O + 3'-AMP → Phosphate + H+ + Adenosine  (cytosol)

36. 5'-Phosphoribosylformylglycinamide:L-glutamine amido-ligase, EC 6.3.5.3
   H2O + ATP + L-Glutamine + N-Formyl-GAR → ADP + Phosphate + L-Glutamate + H+ + 5'-Phosphoribosylformylglycinamidine  (cytosol)

37. 2-(Formamido)-N1-(5-phosphoribosyl)acetamidine cyclo-ligase, EC 6.3.3.1
   ATP + 5'-Phosphoribosylformylglycinamidine ⇌ ADP + Phosphate + H+ + AIR  (cytosol)

38. 2',3'-Cyclic GMP 3'-nucleotidohydrolase, EC 3.1.4.16
   H2O + 2',3'-Cyclic GMP → Gp  (cytosol)

39. Guanosine 3'-phosphate phosphohydrolase, EC 3.1.3.6
   H2O + Gp → Phosphate + H+ + Guanosine  (cytosol)

40. Ribonucleotide reductase: GTP, EC 1.17.4.2
   GTP + trdrd → H2O + dGTP + trdox  (cytosol)

Subsystem: Purine metabolism